# Protein translocation > nucleus > nucleocytoplasmic transport > cargo adaptor activities > cargo adaptor protein (IMP-alpha)

Organism: Solanum lycopersicum
Source: MapMan bin assignment (MapMan store resource 539)

Genes assigned to this bin (5):
Kap-alpha1, LOC101251047, LOC101253727, LOC101257502, LOC101261940

Identifier: 23.5.2.2.1
Parent bin: Protein translocation > nucleus > nucleocytoplasmic transport > cargo adaptor activities
